One subsystem of EMBL GEMs uncultured Termite group 1 bacterium phylotype Rs D17, a genome-scale metabolic model of uncultured Termite group 1 bacterium phylotype Rs D17: 4 reactions.
The model file names no subsystems; reactions are grouped by the subsystem or pathway that their identifiers have in BiGG, VMH, KEGG or MetaCyc, so a group may be only a fragment of its pathway.

- Butanol [extracellular space] ⇌ Butanol [periplasm]. Butanol transport via diffusion (extracellular to periplasm), no gene assigned.
- Fe-enterobactin [extracellular space] + H+ [periplasm] → H+ [cytosol] + Fe-enterobactin [periplasm]. Fe-enterobactin transport via ton system (extracellular), no gene assigned.
- KDO(2)-lipid IV(A) [periplasm] → KDO(2)-lipid IV(A) [extracellular space]. KDO(2)-lipid IV A transport via vector (periplasm to extracellular), no gene assigned.
- H+ [periplasm] + Salmochelin-S4-Fe-III [extracellular space] → H+ [cytosol] + Salmochelin-S4-Fe-III [periplasm]. Salmochelin S4 Fe III transport via ton system extracellular, no gene assigned.

Subsystem: Transport, Outer Membrane